Pyrimidine metabolism - Pectobacterium wasabiae
KEGG pathway pws00240
Organism: Pectobacterium wasabiae (Prokaryotes > Bacteria > Enterobacteria > Pectobacterium)
Derived from the reference map by orthology, which does not show that the pathway is active here.
Class: Metabolism > Nucleotide metabolism

## De novo pyrimidine biosynthesis, glutamine (+ PRPP) => UMP (module M00051, complete in this genome)
1. L-Glutamine => Carbamoyl phosphate. 2 ATP + L-Glutamine + HCO3- + H2O <=> 2 ADP + Orthophosphate + L-Glutamate + Carbamoyl phosphate (R00575, EC 6.3.5.5). Catalysed by carbamoyl-phosphate synthase large subunit: A7983_04275; carbamoyl-phosphate synthase small subunit: A7983_04280.
2. Carbamoyl phosphate => N-Carbamoyl-L-aspartate. Carbamoyl phosphate + L-Aspartate <=> Orthophosphate + N-Carbamoyl-L-aspartate (R01397, EC 2.1.3.2). Catalysed by aspartate carbamoyltransferase catalytic subunit: A7983_10105; aspartate carbamoyltransferase regulatory subunit: A7983_10100.
3. N-Carbamoyl-L-aspartate <=> (S)-Dihydroorotate. (S)-Dihydroorotate + H2O <=> N-Carbamoyl-L-aspartate (R01993, EC 3.5.2.3). Catalysed by dihydroorotase: A7983_21815, A7983_12030.
4. (S)-Dihydroorotate <=> Orotate. (S)-Dihydroorotate + Quinone <=> Orotate + Hydroquinone (R01868, EC 1.3.5.2). Catalysed by dihydroorotate dehydrogenase: A7983_17580.
5. Orotate + 5-Phospho-alpha-D-ribose 1-diphosphate <=> Orotidine 5'-phosphate. Orotidine 5'-phosphate + Diphosphate <=> Orotate + 5-Phospho-alpha-D-ribose 1-diphosphate (R01870, EC 2.4.2.10). Catalysed by orotate phosphoribosyltransferase: A7983_08580.
6. Orotidine 5'-phosphate => UMP. Orotidine 5'-phosphate <=> UMP + CO2 (R00965, EC 4.1.1.23). Catalysed by orotidine-5'-phosphate decarboxylase: A7983_20555.

## Pyrimidine deoxyribonucleotide biosynthesis, UDP => dTTP (module M00938, complete in this genome)
1. UDP => dUDP. dUDP + Thioredoxin disulfide + H2O <=> Thioredoxin + UDP (R02018, EC 1.17.4.1). Catalysed by ribonucleoside-diphosphate reductase alpha chain: A7983_02565, A7983_14635; ribonucleoside-diphosphate reductase beta chain: A7983_14630, A7983_02570.
2. dUDP <=> dUTP. ATP + dUDP <=> ADP + dUTP (R02331, EC 2.7.4.6). Catalysed by nucleoside-diphosphate kinase: A7983_01970.
3. dUTP => dUMP. dUTP + H2O <=> dUMP + Diphosphate (R02100, EC 3.6.1.23). Catalysed by dUTP diphosphatase: A7983_08590.
4. dUMP => dTMP. dUMP + 5,10-Methylenetetrahydrofolate <=> Dihydrofolate + dTMP (R02101, EC 2.1.1.45). Catalysed by thymidylate synthase: A7983_13690.
5. dTMP => dTDP. ATP + dTMP <=> ADP + dTDP (R02094, EC 2.7.4.9). Catalysed by dTMP kinase: A7983_21740.
6. dTDP <=> dTTP. ATP + dTDP <=> ADP + dTTP (R02093, EC 2.7.4.6). Catalysed by nucleoside-diphosphate kinase: A7983_01970.

## Pyrimidine ribonucleotide biosynthesis, UMP => UDP/UTP,CDP/CTP (module M00052, complete in this genome)
1. UMP <=> UDP. ATP + UMP <=> ADP + UDP (R00158, EC 2.7.4.22). Catalysed by uridylate kinase: A7983_13920.
2. UDP <=> UTP. ATP + UDP <=> ADP + UTP (R00156, EC 2.7.4.6). Catalysed by nucleoside-diphosphate kinase: A7983_01970.
3. UTP => CTP. ATP + UTP + Ammonia <=> ADP + Orthophosphate + CTP (R00571, EC 6.3.4.2). Catalysed by CTP synthase: A7983_02835. Alternatively: ATP + UTP + L-Glutamine + H2O <=> ADP + Orthophosphate + CTP + L-Glutamate (R00573, EC 6.3.4.2). Catalysed by CTP synthase: A7983_02835.
4. CTP <=> CDP. ATP + CDP <=> ADP + CTP (R00570, EC 2.7.4.6). Catalysed by nucleoside-diphosphate kinase: A7983_01970.

## Deoxyribonucleotide biosynthesis, ADP/GDP/CDP/UDP => dATP/dGTP/dCTP/dUTP (module M00053, complete in this genome)
1. ADP => dADP. dADP + Thioredoxin disulfide + H2O <=> Thioredoxin + ADP (R02017, EC 1.17.4.1). Catalysed by ribonucleoside-diphosphate reductase alpha chain: A7983_02565, A7983_14635; ribonucleoside-diphosphate reductase beta chain: A7983_14630, A7983_02570.
2. dADP => dATP. ATP + dADP <=> ADP + dATP (R01137, EC 2.7.4.6). Catalysed by nucleoside-diphosphate kinase: A7983_01970.
3. New starting compound: GDP => dGDP. dGDP + Thioredoxin disulfide + H2O <=> GDP + Thioredoxin (R02019, EC 1.17.4.1). Catalysed by ribonucleoside-diphosphate reductase alpha chain: A7983_02565, A7983_14635; ribonucleoside-diphosphate reductase beta chain: A7983_14630, A7983_02570.
4. dGDP => dGTP. ATP + dGDP <=> ADP + dGTP (R01857, EC 2.7.4.6). Catalysed by nucleoside-diphosphate kinase: A7983_01970.
5. New starting compound: CDP => dCDP. dCDP + Thioredoxin disulfide + H2O <=> Thioredoxin + CDP (R02024, EC 1.17.4.1). Catalysed by ribonucleoside-diphosphate reductase alpha chain: A7983_02565, A7983_14635; ribonucleoside-diphosphate reductase beta chain: A7983_14630, A7983_02570.
6. dCDP <=> dCTP. ATP + dCDP <=> ADP + dCTP (R02326, EC 2.7.4.6). Catalysed by nucleoside-diphosphate kinase: A7983_01970.
7. New starting compound: UDP => dUDP. Reaction R02018 (A7983_02565, A7983_14635, A7983_14630, A7983_02570), as in step 1 of module M00938.
8. dUDP <=> dUTP. Reaction R02331 (A7983_01970), as in step 2 of module M00938.

## Further reactions
- Uracil => (Z)-3-Ureidoacrylate peracid. Uracil + Reduced FMN + Oxygen <=> (Z)-3-Ureidoacrylate peracid + FMN (R09936, EC 1.14.99.46). Catalysed by flavin reductase: A7983_19770.
- 3-Oxopropanoate => 3-Hydroxypropanoate. 3-Hydroxypropanoate + NADP+ <=> 3-Oxopropanoate + NADPH + H+ (R09289, EC 1.1.1.-). Catalysed by 3-hydroxy acid dehydrogenase / malonic semialdehyde reductase: A7983_19100.
- Uracil => UMP. UMP + Diphosphate <=> Uracil + 5-Phospho-alpha-D-ribose 1-diphosphate (R00966, EC 2.4.2.9). Catalysed by uracil phosphoribosyltransferase: A7983_14775.
- UMP => Uridine. UMP + H2O <=> Uridine + Orthophosphate (R00963, EC 3.1.3.5). Catalysed by 5'-nucleotidase / UDP-sugar diphosphatase: ushA (A7983_14560).
- Uridine => UMP. ATP + Uridine <=> ADP + UMP (R00964, EC 2.7.1.48). Catalysed by uridine kinase: A7983_15620.
- UMP => Uracil. UMP + H2O <=> Uracil + D-Ribose 5-phosphate (R12955, EC 3.2.2.10). Catalysed by pyrimidine/purine-5'-nucleotide nucleosidase: A7983_13855.
- Uridine => UMP. UTP + Uridine <=> UDP + UMP (R00967). Catalysed by uridine kinase: A7983_15620.
- Uridine => UMP. GTP + Uridine <=> GDP + UMP (R00968, EC 2.7.1.48). Catalysed by uridine kinase: A7983_15620.
- Uridine => UMP. ITP + Uridine <=> IDP + UMP (R00970). Catalysed by uridine kinase: A7983_15620.
- Uridine <=> Uracil. Uridine + Orthophosphate <=> Uracil + alpha-D-Ribose 1-phosphate (R01876, EC 2.4.2.2, 2.4.2.3). Catalysed by uridine phosphorylase: A7983_08795; purine/pyrimidine-nucleoside phosphorylase: A7983_14135.
- Uridine => UMP. dGTP + Uridine <=> dGDP + UMP (R01880). Catalysed by uridine kinase: A7983_15620.
- Uridine => UMP. dTTP + Uridine <=> dTDP + UMP (R02097). Catalysed by uridine kinase: A7983_15620.
- Uridine => UMP. dCTP + Uridine <=> dCDP + UMP (R02327). Catalysed by uridine kinase: A7983_15620.
- Uridine => UMP. dUTP + Uridine <=> dUDP + UMP (R02332). Catalysed by uridine kinase: A7983_15620.
- dUMP => dUDP. ATP + dUMP <=> ADP + dUDP (R02098, EC 2.7.4.9). Catalysed by dTMP kinase: A7983_21740.
- dUMP => Deoxyuridine. dUMP + H2O <=> Deoxyuridine + Orthophosphate (R02102, EC 3.1.3.5, 3.1.3.89). Catalysed by 5'-deoxynucleotidase: A7983_00910; 5'-nucleotidase / UDP-sugar diphosphatase: ushA.
- Deoxyuridine => dUMP. ATP + Deoxyuridine <=> ADP + dUMP (R02099, EC 2.7.1.21). Catalysed by thymidine kinase: A7983_18770.
- Deoxyuridine <=> Uracil. Deoxyuridine + Orthophosphate <=> Uracil + 2-Deoxy-D-ribose 1-phosphate (R02484, EC 2.4.2.3, 2.4.2.4). Catalysed by uridine phosphorylase: A7983_08795; thymidine phosphorylase: A7983_11605.
- dTMP => Thymidine. dTMP + H2O <=> Thymidine + Orthophosphate (R01569, EC 3.1.3.5, 3.1.3.89). Catalysed by 5'-deoxynucleotidase: A7983_00910; 5'-nucleotidase / UDP-sugar diphosphatase: ushA.
- Thymidine => dTMP. ATP + Thymidine <=> ADP + dTMP (R01567, EC 2.7.1.21). Catalysed by thymidine kinase: A7983_18770.
- dTMP => Thymine. dTMP + H2O <=> Thymine + 2-Deoxy-D-ribose 1-phosphate (R12956, EC 3.2.2.10). Catalysed by pyrimidine/purine-5'-nucleotide nucleosidase: A7983_13855.
- Thymidine <=> Thymine + 2-Deoxy-D-ribose 1-phosphate. Thymidine + Orthophosphate <=> Thymine + 2-Deoxy-D-ribose 1-phosphate (R01570, EC 2.4.2.2, 2.4.2.4). Catalysed by thymidine phosphorylase: A7983_11605; purine/pyrimidine-nucleoside phosphorylase: A7983_14135.
- dTTP => dTMP. dTTP + H2O <=> dTMP + Diphosphate (R11323, EC 3.6.1.9, 3.6.1.-). Catalysed by nucleoside triphosphate diphosphatase: A7983_02840; nucleoside triphosphate pyrophosphatase: A7983_09465.
- UTP => UMP. UTP + H2O <=> UMP + Diphosphate (R00662, EC 3.6.1.9, 3.6.1.-). Catalysed by nucleoside triphosphate diphosphatase: A7983_02840; nucleoside triphosphate pyrophosphatase: A7983_09465; UTP pyrophosphatase: A7983_03350.
- UTP => dUTP. UTP + Formate <=> dUTP + CO2 + H2O (R11635, EC 1.1.98.6). Catalysed by ribonucleoside-triphosphate reductase (formate): A7983_10090.
- CTP => CMP. CTP + H2O <=> CMP + Diphosphate (R00515, EC 3.6.1.9, 3.6.1.-). Catalysed by nucleoside triphosphate diphosphatase: A7983_02840; nucleoside triphosphate pyrophosphatase: A7983_09465.
- CMP => Cytosine. CMP + H2O <=> Cytosine + D-Ribose 5-phosphate (R00510, EC 3.2.2.10). Catalysed by pyrimidine/purine-5'-nucleotide nucleosidase: A7983_13855.
- Cytosine <=> Cytidine. Cytidine + Orthophosphate <=> Cytosine + alpha-D-Ribose 1-phosphate (R02296, EC 2.4.2.2). Catalysed by purine/pyrimidine-nucleoside phosphorylase: A7983_14135.
- Cytidine => CMP. ATP + Cytidine <=> ADP + CMP (R00513, EC 2.7.1.48). Catalysed by uridine kinase: A7983_15620.
- CMP => Cytidine. CMP + H2O <=> Cytidine + Orthophosphate (R00511, EC 3.1.3.5). Catalysed by 5'-nucleotidase / UDP-sugar diphosphatase: ushA.
- Cytidine => CMP. UTP + Cytidine <=> UDP + CMP (R00516). Catalysed by uridine kinase: A7983_15620.
- CMP <=> CDP. ATP + CMP <=> ADP + CDP (R00512, EC 2.7.4.25). Catalysed by CMP/dCMP kinase: A7983_17290.
- dCMP => Deoxycytidine. dCMP + H2O <=> Deoxycytidine + Orthophosphate (R01664, EC 3.1.3.5, 3.1.3.89). Catalysed by 5'-deoxynucleotidase: A7983_00910; 5'-nucleotidase / UDP-sugar diphosphatase: ushA.
- dCMP <=> dCDP. ATP + dCMP <=> ADP + dCDP (R01665, EC 2.7.4.25). Catalysed by CMP/dCMP kinase: A7983_17290.
- 2'-Deoxy-5-hydroxymethylcytidine-5'-diphosphate => 2'-Deoxy-5-hydroxymethylcytidine-5'-triphosphate. 2'-Deoxy-5-hydroxymethylcytidine-5'-diphosphate + ATP <=> 2'-Deoxy-5-hydroxymethylcytidine-5'-triphosphate + ADP (R00139, EC 2.7.4.6). Catalysed by nucleoside-diphosphate kinase: A7983_01970.
- Deoxycytidine => Deoxyuridine. Deoxycytidine + H2O <=> Deoxyuridine + Ammonia (R02485, EC 3.5.4.5). Catalysed by cytidine deaminase: A7983_15995.
- dCTP => dUTP. dCTP + H2O <=> dUTP + Ammonia (R02325, EC 3.5.4.13). Catalysed by dCTP deaminase: A7983_15625.
- Cytidine => CMP. GTP + Cytidine <=> GDP + CMP (R00517, EC 2.7.1.48). Catalysed by uridine kinase: A7983_15620.
- Cytidine => CMP. dATP + Cytidine <=> dADP + CMP (R01548). Catalysed by uridine kinase: A7983_15620.
- Cytidine => Uridine. Cytidine + H2O <=> Uridine + Ammonia (R01878, EC 3.5.4.5). Catalysed by cytidine deaminase: A7983_15995.
- Cytidine => CMP. dGTP + Cytidine <=> dGDP + CMP (R02091). Catalysed by uridine kinase: A7983_15620.
- Cytidine => CMP. dCTP + Cytidine <=> dCDP + CMP (R02371). Catalysed by uridine kinase: A7983_15620.
- Cytidine => CMP. dUTP + Cytidine <=> dUDP + CMP (R02372). Catalysed by uridine kinase: A7983_15620.
- CTP => dCTP. CTP + Formate <=> dCTP + CO2 + H2O (R11636, EC 1.1.98.6). Catalysed by ribonucleoside-triphosphate reductase (formate): A7983_10090.
- 2',3'-Cyclic UMP => 3'-UMP. 2',3'-Cyclic UMP + H2O <=> 3'-UMP (R03538, EC 3.1.4.16). Catalysed by 2',3'-cyclic-nucleotide 2'-phosphodiesterase / 3'-nucleotidase: A7983_03005, A7983_08045.
- 3'-UMP => Uridine. 3'-UMP + H2O <=> Uridine + Orthophosphate (R01877, EC 3.1.3.6). Catalysed by 2',3'-cyclic-nucleotide 2'-phosphodiesterase / 3'-nucleotidase: A7983_03005, A7983_08045.
- 2',3'-Cyclic CMP => 3'-CMP. 2',3'-Cyclic CMP + H2O <=> 3'-CMP (R03929, EC 3.1.4.16). Catalysed by 2',3'-cyclic-nucleotide 2'-phosphodiesterase / 3'-nucleotidase: A7983_03005, A7983_08045.
- 3'-CMP => Cytidine. 3'-CMP + H2O <=> Cytidine + Orthophosphate (R02370, EC 3.1.3.6). Catalysed by 2',3'-cyclic-nucleotide 2'-phosphodiesterase / 3'-nucleotidase: A7983_03005, A7983_08045.

## Modules complete in this genome
- De novo pyrimidine biosynthesis, glutamine (+ PRPP) => UMP (M00051)
- Pyrimidine ribonucleotide biosynthesis, UMP => UDP/UTP,CDP/CTP (M00052)
- Deoxyribonucleotide biosynthesis, ADP/GDP/CDP/UDP => dATP/dGTP/dCTP/dUTP (M00053)
- Pyrimidine deoxyribonucleotide biosynthesis, UDP => dTTP (M00938)
